Nitrogen metabolism in Phytophthora fragariae

Class: Energy metabolism. Proteins placed by automatic annotation (unreviewed entries).

Other members. Genes: PF005_g17592 (A0A6A3X176)
